Organism: Brachybacterium phenoliresistens. Proteins placed by automatic annotation (unreviewed entries).

Sub-pathway: 5-phospho-alpha-D-ribose 1-diphosphate from D-ribose 5-phosphate (route I)
Step 1 of 1: ribose-phosphate diphosphokinase (EC 2.7.6.1). Genes: prs (BF93_02550, Z9JS10)
  D-ribose 5-phosphate + ATP = 5-phospho-alpha-D-ribose 1-diphosphate + AMP + H(+) [RHEA:15609]

Pathway: 5-phospho-alpha-D-ribose 1-diphosphate biosynthesis (metabolic intermediate biosynthesis) in Brachybacterium phenoliresistens.
